Dimethylallyl diphosphate biosynthesis in Neisseria arctica

Class: Isoprenoid biosynthesis. Proteins placed by automatic annotation (unreviewed entries).

Sub-pathway: dimethylallyl diphosphate from (2E)-4-hydroxy-3-methylbutenyl diphosphate
Step 1 of 1: 4-hydroxy-3-methylbut-2-enyl diphosphate reductase (EC 1.17.7.4). Genes: ispH (PL75_02760, A0A0J1C5C0)
  isopentenyl diphosphate + 2 oxidized [2Fe-2S]-[ferredoxin] + H2O = (2E)-4-hydroxy-3-methylbut-2-enyl diphosphate + 2 reduced [2Fe-2S]-[ferredoxin] + 2 H(+) [RHEA:24488]
  dimethylallyl diphosphate + 2 oxidized [2Fe-2S]-[ferredoxin] + H2O = (2E)-4-hydroxy-3-methylbut-2-enyl diphosphate + 2 reduced [2Fe-2S]-[ferredoxin] + 2 H(+) [RHEA:24825]
